Organism: Propioniciclava flava. Proteins placed by automatic annotation (unreviewed entries).

Sub-pathway: (S)-malate from fumarate
Step 1 of 1: fumarate hydratase (EC 4.2.1.2). Genes: fumC (C1706_13455, A0A4Q2EF16)
  (S)-malate = fumarate + H2O [RHEA:12460]

Sub-pathway: isocitrate from oxaloacetate
Step 1 of 2: citrate synthase (unknown stereospecificity) (EC 2.3.3.16); citrate (Si)-synthase (EC 2.3.3.1). Genes: C1706_06645 (A0A4Q2EG57), C1706_06035 (A0A4Q2EJ84)
  oxaloacetate + acetyl-CoA + H2O = citrate + CoA + H(+) [RHEA:16845]
Step 2 of 2: aconitate hydratase (EC 4.2.1.3). Genes: acnA (C1706_01225, A0A4Q2EMW3)
  citrate = D-threo-isocitrate [RHEA:10336]

Sub-pathway: succinyl-CoA from 2-oxoglutarate (dehydrogenase route)
Step 1 of 1: dihydrolipoyllysine-residue succinyltransferase (EC 2.3.1.61); oxoglutarate dehydrogenase (succinyl-transferring) (EC 1.2.4.2). Genes: kgd (C1706_00545, A0A4Q2EJD0)
  N(6)-[(R)-dihydrolipoyl]-L-lysyl-[protein] + succinyl-CoA = N(6)-[(R)-S(8)-succinyldihydrolipoyl]-L-lysyl-[protein] + CoA [RHEA:15213]
  N(6)-[(R)-lipoyl]-L-lysyl-[protein] + 2-oxoglutarate + H(+) = N(6)-[(R)-S(8)-succinyldihydrolipoyl]-L-lysyl-[protein] + CO2 [RHEA:12188]

Sub-pathway: succinate from succinyl-CoA (ligase route)
Step 1 of 1: succinate--CoA ligase (ADP-forming) (EC 6.2.1.5); succinate--CoA ligase (GDP-forming) (EC 6.2.1.4). Genes: sucD (C1706_08490, A0A4Q2EGC1), sucC (C1706_08485, A0A4Q2EHN2)
  succinate + ATP + CoA = succinyl-CoA + ADP + phosphate [RHEA:17661]
  GTP + succinate + CoA = succinyl-CoA + GDP + phosphate [RHEA:22120]

Pathway: tricarboxylic acid cycle (carbohydrate metabolism) in Propioniciclava flava.
